Organism: Agarivorans albus MKT 106. Proteins placed by automatic annotation (unreviewed entries).

Sub-pathway: GDP-alpha-D-mannose from alpha-D-mannose 1-phosphate (GTP route)
Step 1 of 1: mannose-1-phosphate guanylyltransferase (EC 2.7.7.13). Genes: AALB_2846 (R9PTP2)
  alpha-D-mannose 1-phosphate + GTP + H(+) = GDP-alpha-D-mannose + diphosphate [RHEA:15229]

Pathway: GDP-alpha-D-mannose biosynthesis (nucleotide-sugar biosynthesis) in Agarivorans albus MKT 106.
